Organism: Lactococcus protaetiae. Proteins placed by automatic annotation (unreviewed entries).

Sub-pathway: L-histidine from 5-phospho-alpha-D-ribose 1-diphosphate
Step 1 of 9: ATP phosphoribosyltransferase (EC 2.4.2.17). Genes: hisG (FLP15_08215, A0A514Z967)
  1-(5-phospho-beta-D-ribosyl)-ATP + diphosphate = 5-phospho-alpha-D-ribose 1-diphosphate + ATP [RHEA:18473]
Step 3 of 9: phosphoribosyl-AMP cyclohydrolase (EC 3.5.4.19); phosphoribosyl-ATP diphosphatase (EC 3.6.1.31). Genes: hisI (FLP15_08245, A0A514Z977)
  1-(5-phospho-beta-D-ribosyl)-5'-AMP + H2O = 1-(5-phospho-beta-D-ribosyl)-5-[(5-phospho-beta-D-ribosylamino)methylideneamino]imidazole-4-carboxamide [RHEA:20049]
  1-(5-phospho-beta-D-ribosyl)-ATP + H2O = 1-(5-phospho-beta-D-ribosyl)-5'-AMP + diphosphate + H(+) [RHEA:22828]
Step 4 of 9: 1-(5-phosphoribosyl)-5-[(5-phosphoribosylamino)methylideneamino]imidazole-4-carboxamide isomerase (EC 5.3.1.16). Genes: hisA (FLP15_08235, A0A514Z9A5)
  1-(5-phospho-beta-D-ribosyl)-5-[(5-phospho-beta-D-ribosylamino)methylideneamino]imidazole-4-carboxamide = 5-[(5-phospho-1-deoxy-D-ribulos-1-ylimino)methylamino]-1-(5-phospho-beta-D-ribosyl)imidazole-4-carboxamide [RHEA:15469]
Step 5 of 9: imidazole glycerol-phosphate synthase (EC 4.3.2.10). Genes: hisF (FLP15_08240, A0A514Z979)
  5-[(5-phospho-1-deoxy-D-ribulos-1-ylimino)methylamino]-1-(5-phospho-beta-D-ribosyl)imidazole-4-carboxamide + L-glutamine = D-erythro-1-(imidazol-4-yl)glycerol 3-phosphate + 5-amino-1-(5-phospho-beta-D-ribosyl)imidazole-4-carboxamide + L-glutamate + H(+) [RHEA:24793]
Step 5 of 9: imidazole glycerol-phosphate synthase (EC 4.3.2.10); glutaminase (EC 3.5.1.2). Genes: hisH (FLP15_08230, A0A514Z976)
  5-[(5-phospho-1-deoxy-D-ribulos-1-ylimino)methylamino]-1-(5-phospho-beta-D-ribosyl)imidazole-4-carboxamide + L-glutamine = D-erythro-1-(imidazol-4-yl)glycerol 3-phosphate + 5-amino-1-(5-phospho-beta-D-ribosyl)imidazole-4-carboxamide + L-glutamate + H(+) [RHEA:24793]
  L-glutamine + H2O = L-glutamate + NH4(+) [RHEA:15889]
Step 6 of 9: imidazoleglycerol-phosphate dehydratase (EC 4.2.1.19). Genes: hisB (FLP15_08225, A0A514Z975)
  D-erythro-1-(imidazol-4-yl)glycerol 3-phosphate = 3-(imidazol-4-yl)-2-oxopropyl phosphate + H2O [RHEA:11040]
Step 8 of 9: histidinol-phosphatase (EC 3.1.3.15). Genes: FLP15_08250 (A0A514Z981)
  L-histidinol phosphate + H2O = L-histidinol + phosphate [RHEA:14465]
Step 9 of 9: histidinol dehydrogenase (EC 1.1.1.23). Genes: hisD (FLP15_08220, A0A514Z9B5)
  L-histidinol + 2 NAD(+) + H2O = L-histidine + 2 NADH + 3 H(+) [RHEA:20641]

Not placed at a step:
Other members. Genes: hisZ (FLP15_08210, A0A514Z974)

Pathway: L-histidine biosynthesis (amino-acid biosynthesis) in Lactococcus protaetiae.
